Organism: Glycine max
Source: MapMan bin assignment (PLAZA 5.0)

Genes assigned to this bin (2):
- CCD8 (carotenoid cleavage dioxygenase)
- LOC100814148 (carotenoid cleavage dioxygenase 8 homolog B, chloroplastic)

MapMan bin: Phytohormone action > strigolactone > biosynthesis > carotenoid cleavage dioxygenase (CCD8)
Identifier: 11.9.1.3
Parent bin: Phytohormone action > strigolactone > biosynthesis
